Lipid metabolism > glycerolipid metabolism > phosphatidylethanolamine biosynthesis > CDP-ethanolamine pathway
Oryza sativa Japonica Group, MapMan bin assignment (MapMan store resource 541)

Identifier: 5.2.4.1
Parent bin: Lipid metabolism > glycerolipid metabolism > phosphatidylethanolamine biosynthesis
Child terms with annotated genes: Lipid metabolism > glycerolipid metabolism > phosphatidylethanolamine biosynthesis > CDP-ethanolamine pathway > serine decarboxylase (1); Lipid metabolism > glycerolipid metabolism > phosphatidylethanolamine biosynthesis > CDP-ethanolamine pathway > ethanolamine kinase (1); Lipid metabolism > glycerolipid metabolism > phosphatidylethanolamine biosynthesis > CDP-ethanolamine pathway > CTP:phosphorylethanolamine cytidylyltransferase (4); Lipid metabolism > glycerolipid metabolism > phosphatidylethanolamine biosynthesis > CDP-ethanolamine pathway > aminoalcohol phosphotransferase (2)

Lipid metabolism > glycerolipid metabolism > phosphatidylethanolamine biosynthesis > CDP-ethanolamine pathway > serine decarboxylase (1):
- LOC_Os02g33710

Lipid metabolism > glycerolipid metabolism > phosphatidylethanolamine biosynthesis > CDP-ethanolamine pathway > ethanolamine kinase (1):
- LOC4347160 (probable ethanolamine kinase)

Lipid metabolism > glycerolipid metabolism > phosphatidylethanolamine biosynthesis > CDP-ethanolamine pathway > CTP:phosphorylethanolamine cytidylyltransferase (4):
LOC4344972 LOC_Os12g02820 LOC4349636 LOC4348512

Lipid metabolism > glycerolipid metabolism > phosphatidylethanolamine biosynthesis > CDP-ethanolamine pathway > aminoalcohol phosphotransferase (2):
LOC4328107, LOC4340428
